EMBL GEMs Pseudonocardia oroxyli CGMCC 4 3143: Anaplerotic Reactions
Organism: Pseudonocardia oroxyli CGMCC 4 3143
7 reactions and 9 genes.
The model file names no subsystems; reactions are grouped by the subsystem or pathway that their identifiers have in BiGG, VMH, KEGG or MetaCyc, so a group may be only a fragment of its pathway.

reaction | equation | compartment | EC | gene rule | PMID
Malate synthase | Acetyl-CoA + Glyoxylate + H2O -> CoA + H+ + L-Malate | cytosol | 2.3.3.9 | WP_093079721.1 | -
Malic enzyme (NAD) | L-Malate + NAD+ -> CO2 + NADH + Pyruvate | cytosol | 1.1.1.39 | WP_093082292.1 | -
Malic enzyme (NADP) | L-Malate + NADP+ -> CO2 + NADPH + Pyruvate | cytosol | 1.1.1.40 | WP_093078248.1 or WP_093082292.1 | -
Inorganic diphosphatase | H2O + Diphosphate -> H+ + 2 Phosphate | cytosol | 3.6.1.1 | WP_093083166.1 or WP_093083589.1 or WP_093084949.1 or WP_093084968.1 | -
Inorganic triphosphatase | H2O + Inorganic triphosphate -> H+ + Phosphate + Diphosphate | cytosol | 3.6.1.25 | WP_093083589.1 or WP_093084968.1 | -
Phosphoenolpyruvate carboxylase | CO2 + H2O + Phosphoenolpyruvate -> H+ + Oxaloacetate + Phosphate | cytosol | 4.1.1.31 | WP_093083228.1 | -
Phosphoenolpyruvate carboxykinase | ATP + Oxaloacetate -> ADP + CO2 + Phosphoenolpyruvate | cytosol | 4.1.1.49 | WP_093080436.1 | -